Solute transport > primary active transport > P-type ATPase superfamily > P1 family > P1B-type heavy metal cation-transporting ATPase (HMA)
Tripterygium wilfordii, MapMan bin assignment (PLAZA 5.0)

Identifier: 24.1.2.1.1
Parent bin: Solute transport > primary active transport > P-type ATPase superfamily > P1 family

Genes assigned to this bin (12):
TWI15G0682, TWI32G1229, TWI32G1354, TWI34G0758, TWI38G1614, TWI56G1162, TWI59G0918, TWI60G0842, TWI63G0419, TWI73G1114, TWI81G0263, TWI81G0800
